One subsystem of EMBL GEMs Halomonas halocynthiae DSM 14573, a genome-scale metabolic model of Halomonas halocynthiae DSM 14573: 43 reactions and 33 genes.
The model file names no subsystems; reactions are grouped by the subsystem or pathway that their identifiers have in BiGG, VMH, KEGG or MetaCyc, so a group may be only a fragment of its pathway.

1. Arsenate reductase, EC 1.20.4.1
   Arsenate + 2 Reduced glutathione -> Arsenite + Oxidized glutathione + H2O  (cytosol)
   Genes: WP_027966842.1

2. Calcium / sodium antiporter (1:1)
   Calcium [cytosol] + Sodium [periplasm] <-> Sodium [cytosol] + Calcium [periplasm]
   Genes: WP_027966780.1

3. Chloride transport out via proton antiport (2:1) (periplasm)
   H+ [cytosol] + 2 Chloride [periplasm] -> 2 Chloride [cytosol] + H+ [periplasm]
   Genes: WP_027965561.1

4. FMNH2-dependent monooxygenase (methanesulfonate), EC 1.14.14.5
   Reduced FMN + Methanesulfonate + O2 -> Formaldehyde + FMN + H+ + H2O + Sulfite  (cytosol)
   Genes: WP_084155763.1

5. FMNH2-dependent monooxygenase (butanesulfonate), EC 1.14.14.5
   Butanesulfonate + Reduced FMN + O2 -> Butanal + FMN + H+ + H2O + Sulfite  (cytosol)
   Genes: WP_084155763.1

6. Iron (II) transport via ABC system (periplasm)
   ATP [cytosol] + H2O [cytosol] + Fe2+ [periplasm] -> ADP [cytosol] + Fe2+ [cytosol] + H+ [cytosol] + Phosphate [cytosol]
   Genes: WP_027966157.1 or WP_027967515.1

7. Iron (+2) transport in via permease (no H+)
   Fe2+ [periplasm] -> Fe2+ [cytosol]
   Genes: WP_027965781.1

8. Iron (III) transport via ABC system (periplasm to cytoplasm), EC 3.6.3.30
   ATP [cytosol] + H2O [cytosol] + Fe3+ [periplasm] -> ADP [cytosol] + Fe3+ [cytosol] + H+ [cytosol] + Phosphate [cytosol]
   Genes: WP_027965613.1 and WP_027965741.1 and WP_027965743.1

9. Fe-enterobactin transport via ABC system (periplasm), EC 3.6.3.34
   ATP [cytosol] + H2O [cytosol] + Fe-enterobactin [periplasm] -> ADP [cytosol] + Fe-enterobactin [cytosol] + H+ [cytosol] + Phosphate [cytosol]

10. Fe-enterobactin reduction (Fe(III)-unloading)
   2 Fe-enterobactin + Reduced riboflavin -> 2 Enterochelin + 2 Fe2+ + 2 H+ + Riboflavin  (cytosol)

11. Enterochelin transport (secretion periplasm)
   Enterochelin [periplasm] + H+ [periplasm] -> H+ [cytosol] + Enterochelin [extracellular space]
   Genes: WP_051234251.1

12. Ferroxamine transport via ABC system (periplasm)
   ATP [cytosol] + H2O [cytosol] + Ferroxamine [periplasm] -> ADP [cytosol] + Ferroxamine [cytosol] + H+ [cytosol] + Phosphate [cytosol]
   Genes: WP_027966318.1 and WP_027966321.1 and WP_035573196.1

13. Ferroxamine reductase
   FADH2 + 2 Ferroxamine -> FAD + 2 Fe2+ + 2 Ferroxamine minus Fe(3) + 2 H+  (cytosol)
   Genes: WP_027966322.1

14. Ferroxamine (minus Fe3) secretion (to periplasm)
   Ferroxamine minus Fe(3) [cytosol] + H+ [periplasm] -> H+ [cytosol] + Ferroxamine minus Fe(3) [periplasm]

15. Ferroxamine (minus Fe3) secretion (to extracellular)
   Ferroxamine minus Fe(3) [periplasm] + H+ [periplasm] -> H+ [cytosol] + Ferroxamine minus Fe(3) [extracellular space]

16. Ferroxamine reductase
   2 Ferroxamine + Reduced FMN -> 2 Fe2+ + 2 Ferroxamine minus Fe(3) + FMN + 2 H+  (cytosol)
   Genes: WP_027966322.1

17. Ferroxamine reductase
   2 Ferroxamine + Reduced riboflavin -> 2 Fe2+ + 2 Ferroxamine minus Fe(3) + 2 H+ + Riboflavin  (cytosol)
   Genes: WP_027966322.1

18. Mercury (Hg+2) ABC transporter (periplasm)
   ATP [cytosol] + H2O [cytosol] + Hg2+ [cytosol] -> ADP [cytosol] + H+ [cytosol] + Phosphate [cytosol] + Hg2+ [periplasm]
   Genes: WP_027965783.1

19. Magnesium (Mg+2) ABC transporter (ubtake, periplasm), EC 3.6.3.2
   ATP [cytosol] + H2O [cytosol] + Magnesium [periplasm] -> ADP [cytosol] + H+ [cytosol] + Magnesium [cytosol] + Phosphate [cytosol]
   Genes: WP_027965650.1

20. Manganese transport in via permease (no H+)
   Mn2+ [periplasm] -> Mn2+ [cytosol]
   Genes: WP_027965781.1

21. Molybdate transport via ABC system (periplasm), EC 3.6.3.29
   ATP [cytosol] + H2O [cytosol] + Molybdate [periplasm] -> ADP [cytosol] + H+ [cytosol] + Molybdate [cytosol] + Phosphate [cytosol]
   Genes: (WP_027966293.1 and WP_027966294.1 and WP_051233969.1) or (WP_027967046.1 and WP_027967047.1 and WP_084155817.1) or (WP_027966293.1 and WP_027966294.1 and WP_035572550.1 and WP_051233969.1)

22. Sodium transport out via proton antiport (cytoplasm to periplasm)
   Sodium [cytosol] + H+ [periplasm] -> H+ [cytosol] + Sodium [periplasm]
   Genes: WP_027967036.1 or WP_084155860.1

23. Ammonia reversible transport (periplasm)
   Ammonium [periplasm] <-> Ammonium [cytosol]
   Genes: none (spontaneous)

24. Nickle (Ni+2) ABC transporter (periplasm), EC 3.6.3.24
   ATP [cytosol] + H2O [cytosol] + Nickel [cytosol] -> ADP [cytosol] + H+ [cytosol] + Phosphate [cytosol] + Nickel [periplasm]
   Genes: WP_027965783.1

25. Nitrate transport in via nitrite antiport (periplasm)
   Nitrite [cytosol] + Nitrate [periplasm] -> Nitrate [cytosol] + Nitrite [periplasm]

26. O2 transport via diffusion (periplasm)
   O2 [periplasm] <-> O2 [cytosol]
   Genes: none (spontaneous)

27. Salmochelin S4 Fe III transport via ABC system periplasm
   ATP [cytosol] + H2O [cytosol] + Salmochelin-S4-Fe-III [periplasm] -> ADP [cytosol] + H+ [cytosol] + Phosphate [cytosol] + Salmochelin-S4-Fe-III [cytosol]

28. Salmochelin S4 Fe III reduction Fe III unloading
   Reduced riboflavin + 2 Salmochelin-S4-Fe-III -> 2 Fe2+ + 2 H+ + Riboflavin + 2 Salmochelin-S4  (cytosol)

29. Salmochelin S4 transport secretion periplasm
   H+ [periplasm] + Salmochelin-S4 [periplasm] -> H+ [cytosol] + Salmochelin-S4 [extracellular space]

30. Sulfate transport in via proton symport (periplasm to cytoplasm)
   H+ [periplasm] + Sulfate [periplasm] -> H+ [cytosol] + Sulfate [cytosol]
   Genes: WP_027966628.1

31. Sulfate transport via ABC system (periplasm), EC 3.6.3.25
   ATP [cytosol] + H2O [cytosol] + Sulfate [periplasm] -> ADP [cytosol] + H+ [cytosol] + Phosphate [cytosol] + Sulfate [cytosol]
   Genes: (WP_027966293.1 and WP_027966294.1 and WP_051233969.1) or (WP_027967046.1 and WP_027967047.1 and WP_084155817.1) or (WP_027966293.1 and WP_027966294.1 and WP_035572550.1 and WP_051233969.1)

32. Thiosulfate transport via ABC system (periplasm), EC 3.6.3.25
   ATP [cytosol] + H2O [cytosol] + Thiosulfate [periplasm] -> ADP [cytosol] + H+ [cytosol] + Phosphate [cytosol] + Thiosulfate [cytosol]
   Genes: (WP_027966293.1 and WP_027966294.1 and WP_051233969.1) or (WP_027966293.1 and WP_027966294.1 and WP_035572550.1 and WP_051233969.1)

33. Cadmium (Cd+2) ABC transporter (periplasm), EC 3.6.3.46
   ATP [cytosol] + Cadmium [cytosol] + H2O [cytosol] -> ADP [cytosol] + H+ [cytosol] + Phosphate [cytosol] + Cadmium [periplasm]
   Genes: WP_027965783.1

34. Cadmium (+2) transport in via permease (no H+)
   Cadmium [periplasm] -> Cadmium [cytosol]
   Genes: WP_027965781.1

35. Cobalt (Co+2) ABC transporter (periplasm)
   ATP [cytosol] + Co2+ [cytosol] + H2O [cytosol] -> ADP [cytosol] + H+ [cytosol] + Phosphate [cytosol] + Co2+ [periplasm]
   Genes: WP_027965783.1

36. Cobalt transport in via permease (no H+)
   Co2+ [periplasm] -> Co2+ [cytosol]
   Genes: WP_027965781.1

37. Copper (Cu+2) ABC transporter (periplasm), EC 3.6.3.4
   ATP [cytosol] + Cu2+ [cytosol] + H2O [cytosol] -> ADP [cytosol] + H+ [cytosol] + Phosphate [cytosol] + Cu2+ [periplasm]
   Genes: WP_027965783.1

38. Copper transport in via permease (no H+)
   Cu2+ [periplasm] -> Cu2+ [cytosol]
   Genes: WP_027965781.1

39. Potassium transport in via proton symport (periplasm)
   H+ [periplasm] + Potassium [periplasm] -> H+ [cytosol] + Potassium [cytosol]
   Genes: WP_027967642.1 or (WP_027967642.1 and WP_027967643.1)

40. Potassium transport out via proton antiport (periplasm)
   Potassium [cytosol] + H+ [periplasm] -> H+ [cytosol] + Potassium [periplasm]
   Genes: WP_027967036.1 or WP_035572584.1

41. Zinc (Zn+2) ABC transporter, efflux (periplasm), EC 3.6.3.5
   ATP [cytosol] + H2O [cytosol] + Zinc [cytosol] -> ADP [cytosol] + H+ [cytosol] + Phosphate [cytosol] + Zinc [periplasm]
   Genes: WP_027965783.1

42. Zinc transport in via permease (no H+)
   Zinc [periplasm] -> Zinc [cytosol]
   Genes: WP_027965781.1

43. Zinc (Zn+2) transport via ABC system (periplasm), EC 3.6.3.5
   ATP [cytosol] + H2O [cytosol] + Zinc [periplasm] -> ADP [cytosol] + H+ [cytosol] + Phosphate [cytosol] + Zinc [cytosol]
   Genes: WP_027965726.1 and WP_027965727.1 and WP_027965728.1

Subsystem: Inorganic Ion Transport and Metabolism